Organism: Elaeis guineensis
Source: MapMan bin assignment (PLAZA 5.0)

Platform ATPase component (6):
p5.00_sc00004_p0227, p5.00_sc00017_p0229, p5.00_sc00049_p0095, p5.00_sc00134_p0026, p5.00_sc00274_p0004, p5.00_sc00379_p0008

Component (3):
p5.00_sc00002_p0407, p5.00_sc00016_p0057, p5.00_sc00053_p0062

Component (2):
p5.00_sc00010_p0192, p5.00_sc00173_p0037

MapMan bin: Protein homeostasis > ubiquitin-proteasome system > membrane-associated protein degradation > CDC48-NPL4-UFD1 chaperone complex
Identifier: 19.2.4.1
Parent bin: Protein homeostasis > ubiquitin-proteasome system > membrane-associated protein degradation
Child terms with annotated genes: Protein homeostasis > ubiquitin-proteasome system > membrane-associated protein degradation > CDC48-NPL4-UFD1 chaperone complex > platform ATPase component CDC48 (6); Protein homeostasis > ubiquitin-proteasome system > membrane-associated protein degradation > CDC48-NPL4-UFD1 chaperone complex > component UFD1 (3); Protein homeostasis > ubiquitin-proteasome system > membrane-associated protein degradation > CDC48-NPL4-UFD1 chaperone complex > component NPL4 (2)
